Protoheme biosynthesis in Niveispirillum lacus

Class: Porphyrin-containing compound metabolism. Proteins placed by automatic annotation (unreviewed entries).

Sub-pathway: protoheme from protoporphyrin-IX
Step 1 of 1: protoporphyrin ferrochelatase (EC 4.98.1.1); coproporphyrin ferrochelatase (EC 4.99.1.9). Genes: hemH (CHU95_01515, A0A255Z7I6)
  heme b + 2 H(+) = protoporphyrin IX + Fe(2+) [RHEA:22584]
  Fe-coproporphyrin III + 2 H(+) = coproporphyrin III + Fe(2+) [RHEA:49572]
